Clusters of the STRING functional association network
Organism: Coffea canephora

Protein Yip5/YIPF1/YIPF2, and Protein Yip1/4-like: A0A068U3R4, A0A068UNC0, A0A068UR58, A0A068V6J3, A0A068VJN9
PRA1 family protein, and Reticulon: A0A068TVU5, A0A068U757, A0A068UE48, A0A068UG06, A0A068VNG7
Ribonuclease MRP complex, and tRNA 5-leader removal: A0A068TLU2, A0A068TMM5, A0A068TQ48, A0A068TSZ4, A0A068TTR3, A0A068TY59, A0A068TYA7, A0A068U568, A0A068U6B7, A0A068U817, A0A068UDI7, A0A068UEM3, A0A068UFT6, A0A068UGE1, A0A068UI94, A0A068UI97, A0A068UKY2, A0A068UMD9, A0A068UPM3, A0A068UQD3, A0A068UWT6, A0A068UYE9, A0A068V6L9, A0A068V935, A0A068VAC2, A0A068VH25, A0A068VI51, A0A068VKZ4, A0A068VNI2
Ribonuclease MRP complex, and Glyoxal oxidase N-terminus: A0A068TLU2, A0A068TMM5, A0A068TQ48, A0A068TTR3, A0A068TY59, A0A068TYA7, A0A068U568, A0A068U817, A0A068UDI7, A0A068UEM3, A0A068UFT6, A0A068UI94, A0A068UKY2, A0A068UMD9, A0A068UQD3, A0A068UWT6, A0A068V6L9, A0A068V935, A0A068VAC2, A0A068VI51, A0A068VKZ4, A0A068VNI2
Ribonuclease MRP complex, and Glyoxal oxidase N-terminus: A0A068TLU2, A0A068TMM5, A0A068TYA7, A0A068U817, A0A068UDI7, A0A068UFT6, A0A068UI94, A0A068UKY2, A0A068UMD9, A0A068UQD3, A0A068V6L9, A0A068V935, A0A068VAC2, A0A068VI51, A0A068VKZ4, A0A068VNI2
Ribonuclease MRP complex: A0A068TLU2, A0A068U817, A0A068UI94, A0A068UKY2, A0A068UMD9, A0A068UQD3, A0A068V6L9, A0A068V935, A0A068VI51, A0A068VKZ4, A0A068VNI2
Ribonuclease MRP complex, and Polymerase/histidinol phosphatase-like: A0A068UI94, A0A068UKY2, A0A068UMD9, A0A068UQD3, A0A068VNI2
tRNA 5-leader removal, and Protein secretion: A0A068TSZ4, A0A068U6B7, A0A068UGE1, A0A068UYE9, A0A068VH25
Mixed, incl. snoRNA splicing, and Cyclophilin-type peptidyl-prolyl cis-trans isomerase, cyclophilin A-like: A0A068U6R6, A0A068UBZ0, A0A068UJA4, A0A068UR94, A0A068V5I6, A0A068V8C4
Multidrug and toxic compound extrusion family, eukaryotic, and Multi antimicrobial extrusion protein DinF-like: A0A068TL81, A0A068TMB7, A0A068TNR0, A0A068TU16, A0A068TW65, A0A068TWX4, A0A068TXT5, A0A068TXY5, A0A068TYK4, A0A068TYX7, A0A068TZ05, A0A068TZN3, A0A068U024, A0A068U1R7, A0A068U6M4, A0A068UBJ6, A0A068UCW4, A0A068UD00, A0A068UDM0, A0A068UDZ1, A0A068UGV0, A0A068UJK7, A0A068UXI8, A0A068UY67, A0A068V1X3, A0A068VAK2, A0A068VJQ6, A0A068VLX7
MatE: A0A068TL81, A0A068TNR0, A0A068TU16, A0A068TW65, A0A068TWX4, A0A068TXT5, A0A068TXY5, A0A068TYX7, A0A068U024, A0A068U1R7, A0A068U6M4, A0A068UBJ6, A0A068UCW4, A0A068UD00, A0A068UDM0, A0A068UDZ1, A0A068UGV0, A0A068UJK7, A0A068UY67, A0A068V1X3, A0A068VAK2, A0A068VJQ6, A0A068VLX7
Multi antimicrobial extrusion protein DinF-like, and Multidrug and toxic compound extrusion family, eukaryotic: A0A068TNR0, A0A068TU16, A0A068TW65, A0A068U024, A0A068UBJ6, A0A068UDM0, A0A068UDZ1, A0A068UGV0, A0A068V1X3, A0A068VAK2, A0A068VJQ6, A0A068VLX7
Multi antimicrobial extrusion protein DinF-like, and Multidrug and toxic compound extrusion family, eukaryotic: A0A068TNR0, A0A068TU16, A0A068UDM0, A0A068UDZ1, A0A068V1X3, A0A068VJQ6
Multidrug and toxic compound extrusion family, eukaryotic: A0A068TWX4, A0A068TXT5, A0A068U6M4, A0A068UCW4, A0A068UD00, A0A068UJK7, A0A068UY67
Xenobiotic export from cell: A0A068TZ43, A0A068U384, A0A068U4K8, A0A068UBE7, A0A068UTC8, A0A068VJD7
Multidrug and toxic compound extrusion family, eukaryotic, and Terpenoid transport: A0A068TPZ6, A0A068TWR4, A0A068TXH0, A0A068TXU3, A0A068TZF7, A0A068U2H9, A0A068U2M9, A0A068U3N5, A0A068U459, A0A068U9M8, A0A068UCZ5, A0A068UMQ2, A0A068UQK7, A0A068UV30, A0A068UXV5, A0A068V2S5, A0A068VAZ3
Multidrug and toxic compound extrusion family, eukaryotic, and Terpenoid transport: A0A068TWR4, A0A068TXU3, A0A068U2H9, A0A068U3N5, A0A068U9M8, A0A068UCZ5, A0A068UMQ2, A0A068UQK7, A0A068UV30, A0A068UXV5, A0A068V2S5, A0A068VAZ3
Mixed, incl. Terpenoid transport, and Lipase-like: A0A068U3N5, A0A068U9M8, A0A068UMQ2, A0A068UQK7, A0A068UV30, A0A068V2S5, A0A068VAZ3
Mixed, incl. OTU-like cysteine protease, and Transport of nucleotide sugars: A0A068TPC2, A0A068TU10, A0A068TU15, A0A068TUD3, A0A068TUF1, A0A068TUJ5, A0A068TWB7, A0A068TYX3, A0A068TZF2, A0A068U1J2, A0A068U2X6, A0A068UE17, A0A068UEA2, A0A068UF02, A0A068UFM1, A0A068UFR7, A0A068UIF3, A0A068UIH2, A0A068UJV5, A0A068UKI6, A0A068UKR2, A0A068UKW7, A0A068UM58, A0A068UNS7, A0A068USB6, A0A068UT10, A0A068UXU6, A0A068UYE4, A0A068UZ31, A0A068V0V6, A0A068V0X3, A0A068V109, A0A068V4A2, A0A068V7Z6, A0A068VFB1, A0A068VFW3, A0A068VG12, A0A068VI93
Mixed, incl. OTU-like cysteine protease, and Transport of nucleotide sugars: A0A068TPC2, A0A068TU10, A0A068TU15, A0A068TUJ5, A0A068TWB7, A0A068TZF2, A0A068U1J2, A0A068U2X6, A0A068UE17, A0A068UEA2, A0A068UF02, A0A068UFM1, A0A068UFR7, A0A068UIH2, A0A068UJV5, A0A068UKI6, A0A068UKR2, A0A068UKW7, A0A068UM58, A0A068UNS7, A0A068USB6, A0A068UXU6, A0A068UZ31, A0A068V0V6, A0A068V0X3, A0A068V109, A0A068V4A2, A0A068V7Z6, A0A068VFB1, A0A068VFW3, A0A068VG12, A0A068VI93
Mixed, incl. Transport of nucleotide sugars, and Solute carrier family 35 member SLC35F1/F2/F6: A0A068TPC2, A0A068TUJ5, A0A068TWB7, A0A068TZF2, A0A068U1J2, A0A068UJV5, A0A068UKI6, A0A068UKR2, A0A068UKW7, A0A068UM58, A0A068USB6, A0A068UXU6, A0A068V0V6, A0A068V109, A0A068V4A2, A0A068VFB1, A0A068VFW3, A0A068VG12, A0A068VI93
Transport of nucleotide sugars, and Palmitoyl hydrolase activity: A0A068TUJ5, A0A068TZF2, A0A068UJV5, A0A068UKI6, A0A068UKR2, A0A068UKW7, A0A068UM58, A0A068UXU6, A0A068V0V6, A0A068V109, A0A068VFB1, A0A068VG12, A0A068VI93
Transport of nucleotide sugars, and Palmitoyl hydrolase activity: A0A068TUJ5, A0A068TZF2, A0A068UJV5, A0A068UKI6, A0A068UKR2, A0A068UKW7, A0A068UM58, A0A068VI93
UAA transporter family, and UDP-glucose transmembrane transport: A0A068UXU6, A0A068V0V6, A0A068V109, A0A068VFB1, A0A068VG12
OTU-like cysteine protease: A0A068TU10, A0A068U2X6, A0A068UE17, A0A068UEA2, A0A068UFM1, A0A068UFR7, A0A068UIH2, A0A068UNS7, A0A068UZ31, A0A068V7Z6
OTU-like cysteine protease: A0A068U2X6, A0A068UE17, A0A068UFR7, A0A068UZ31, A0A068V7Z6
Lys48-specific deubiquitinase activity, and OTU-like cysteine protease: A0A068TUD3, A0A068TUF1, A0A068UIF3, A0A068UT10, A0A068UYE4
Mixed, incl. Helicase-associated domain, and Spliceosomal conformational changes to generate catalytic conformation: A0A068TYY8, A0A068U4C9, A0A068U5C5, A0A068U5H9, A0A068U8P9, A0A068UBI3, A0A068UC66, A0A068UKA5, A0A068UPT1, A0A068UQW3, A0A068USX0, A0A068UT04, A0A068V0P9, A0A068V226, A0A068V5D7, A0A068V5I7, A0A068VG65, A0A068VIE8, A0A068VMB3
Mixed, incl. Protein of unknown function DUF760, and NmrA-like domain: A0A068TM31, A0A068TM70, A0A068TMR5, A0A068TMT8, A0A068TMX3, A0A068TN48, A0A068TR34, A0A068TRL6, A0A068TSI1, A0A068TV76, A0A068TWT8, A0A068TX94, A0A068TXJ2, A0A068U104, A0A068U105, A0A068U1T5, A0A068U1T8, A0A068U278, A0A068U309, A0A068U3G8, A0A068U3K3, A0A068U3T9, A0A068U5D5, A0A068UAA5, A0A068UE90, A0A068UFG8, A0A068UFY6, A0A068UID8, A0A068UJF1, A0A068UJW4, A0A068UNP0, A0A068UPH4, A0A068UPM2, A0A068UTE6, A0A068UTH1, A0A068UV15, A0A068UWE9, A0A068V6C6, A0A068V744, A0A068V799, A0A068V7G5, A0A068V7M4, A0A068V887, A0A068V8T0, A0A068VE25, A0A068VEN5, A0A068VGA5, A0A068VH85
Mixed, incl. Protein of unknown function DUF760, and Protein of unknown function UPF0301: A0A068TM70, A0A068TMR5, A0A068TMT8, A0A068TR34, A0A068TRL6, A0A068TSI1, A0A068TX94, A0A068TXJ2, A0A068U104, A0A068U105, A0A068U1T8, A0A068U278, A0A068U3G8, A0A068U3K3, A0A068U3T9, A0A068UAA5, A0A068UE90, A0A068UFG8, A0A068UFY6, A0A068UJW4, A0A068UNP0, A0A068UPM2, A0A068UTE6, A0A068UTH1, A0A068UV15, A0A068V6C6, A0A068V744, A0A068V799, A0A068V7M4, A0A068V887, A0A068V8T0, A0A068VE25, A0A068VEN5, A0A068VGA5
Mixed, incl. Protein of unknown function DUF760, and Protein of unknown function UPF0301: A0A068TM70, A0A068TMT8, A0A068TR34, A0A068TRL6, A0A068TX94, A0A068TXJ2, A0A068U104, A0A068U278, A0A068U3G8, A0A068U3T9, A0A068UAA5, A0A068UFG8, A0A068UFY6, A0A068UJW4, A0A068UNP0, A0A068UPM2, A0A068UTE6, A0A068UTH1, A0A068V6C6, A0A068V799, A0A068V887, A0A068V8T0, A0A068VE25, A0A068VEN5, A0A068VGA5
Mixed, incl. Protein of unknown function DUF760, and Protein of unknown function UPF0301: A0A068TMT8, A0A068TRL6, A0A068TX94, A0A068TXJ2, A0A068U104, A0A068U278, A0A068U3T9, A0A068UFG8, A0A068UFY6, A0A068UPM2, A0A068UTH1, A0A068V799, A0A068V887, A0A068V8T0, A0A068VE25, A0A068VEN5, A0A068VGA5
Protein of unknown function DUF760, and Protein of unknown function UPF0301: A0A068TMT8, A0A068TX94, A0A068U104, A0A068U3T9, A0A068UFG8, A0A068UFY6, A0A068UTH1, A0A068V799, A0A068V887, A0A068V8T0
Protein of unknown function DUF760, and SnoaL-like domain: A0A068U3T9, A0A068UFG8, A0A068UFY6, A0A068UTH1, A0A068V799
Mixed, incl. Cadmium ion homeostasis, and UV-B-induced protein At3g17800-like: A0A068TRL6, A0A068TXJ2, A0A068U278, A0A068VEN5, A0A068VGA5
Mixed, incl. Prp19 complex, and Saf4/Yju2 protein: A0A068U5C5, A0A068U5H9, A0A068U8P9, A0A068UBI3, A0A068UC66, A0A068UQW3, A0A068V0P9, A0A068V226, A0A068V5D7, A0A068VG65, A0A068VIE8
Mixed, incl. Lipase 3 N-terminal region, and Whirly transcription factor: A0A068TR34, A0A068U3G8, A0A068UAA5, A0A068UJW4, A0A068UNP0, A0A068UTE6, A0A068V6C6
Drug-mediated inhibition of CDK4/CDK6 activity, and Protein serine/threonine kinase inhibitor activity: A0A068TMR5, A0A068TSI1, A0A068U1T8, A0A068UE90, A0A068UV15
Mixed, incl. Saf4/Yju2 protein, and N-terminal domain of CBF1 interacting co-repressor CIR: A0A068U5C5, A0A068U8P9, A0A068UC66, A0A068UQW3, A0A068V226, A0A068VG65
Mixed, incl. Uncharacterised conserved protein UCP015417, vWA, and Isochorismatase-like: A0A068TM31, A0A068TMX3, A0A068TN48, A0A068TV76, A0A068TWT8, A0A068U1T5, A0A068U309, A0A068U5D5, A0A068UID8, A0A068UJF1, A0A068UWE9, A0A068V7G5, A0A068VH85
